A KEGG organism pathway
Organism: Streptomyces lavendulae subsp. lavendulae (Prokaryotes > Bacteria > Actinomycetota > Streptomyces)
Genes are placed on KEGG's reference pathway by orthology. The organism may not use every step.

## Reactions
- Propanoyl-CoA <=> Propenoyl-CoA. Propanoyl-CoA + Oxygen <=> Propenoyl-CoA + Hydrogen peroxide (R12356, EC 1.3.3.6). Catalysed by acyl-CoA oxidase: mmgC1 (SLAV_01670).
- Propenoyl-CoA <=> 3-Hydroxypropionyl-CoA. 3-Hydroxypropionyl-CoA <=> Propenoyl-CoA + H2O (R03045, EC 4.2.1.17). Catalysed by enoyl-CoA hydratase: echA3 (SLAV_12500), echA5 (SLAV_34385); 3-hydroxyacyl-CoA dehydrogenase / enoyl-CoA hydratase / 3-hydroxybutyryl-CoA epimerase: fadJ1 (SLAV_07570).
- 3-Oxopropanoate => Acetyl-CoA. 3-Oxopropanoate + CoA + NAD+ <=> Acetyl-CoA + CO2 + NADH + H+ (R00705, EC 1.2.1.18, 1.2.1.27). Catalysed by malonate-semialdehyde dehydrogenase (acetylating) / methylmalonate-semialdehyde dehydrogenase: mmsA (SLAV_24100).
- 3-Oxopropanoate => Acetyl-CoA. 3-Oxopropanoate + CoA + NADP+ <=> Acetyl-CoA + CO2 + NADPH + H+ (R00706, EC 1.2.1.18). Catalysed by malonate-semialdehyde dehydrogenase (acetylating) / methylmalonate-semialdehyde dehydrogenase: mmsA.
- 3-Oxopropanoate <=> beta-Alanine. L-Alanine + 3-Oxopropanoate <=> Pyruvate + beta-Alanine (R00907, EC 2.6.1.18). Catalysed by beta-alanine--pyruvate transaminase: bioA2 (SLAV_34780).
- beta-Alanine <=> 3-Oxopropanoate. beta-Alanine + 2-Oxoglutarate <=> 3-Oxopropanoate + L-Glutamate (R00908, EC 2.6.1.19, 2.6.1.55). Catalysed by 4-aminobutyrate aminotransferase: argD1 (SLAV_08500); 4-aminobutyrate aminotransferase / (S)-3-amino-2-methylpropionate transaminase / 5-aminovalerate transaminase: gabT (SLAV_11445); taurine---2-oxoglutarate transaminase: davT1 (SLAV_19855), davT2 (SLAV_20475).
- beta-Alanine => Pantothenate. ATP + (R)-Pantoate + beta-Alanine <=> AMP + Diphosphate + Pantothenate (R02473, EC 6.3.2.1). Catalysed by pantoate--beta-alanine ligase: panC (SLAV_21230).
- L-Aspartate => beta-Alanine. L-Aspartate <=> beta-Alanine + CO2 (R00489, EC 4.1.1.11, 4.1.1.15). Catalysed by aspartate 1-decarboxylase: panD (SLAV_06355); glutamate decarboxylase: gadB (SLAV_04425).
- 5,6-Dihydrouracil <=> 3-Ureidopropionate. 5,6-Dihydrouracil + H2O <=> 3-Ureidopropionate (R02269, EC 3.5.2.2). Catalysed by dihydropyrimidinase: SLAV_08495.
- 3-Ureidopropionate <=> beta-Alanine. 3-Ureidopropionate + H2O <=> beta-Alanine + CO2 + Ammonia (R00905, EC 3.5.1.6). Catalysed by beta-ureidopropionase: SLAV_08505; beta-ureidopropionase / N-carbamoyl-L-amino-acid hydrolase: amaB (SLAV_22695).
- 3-Aminopropanal => beta-Alanine. 3-Aminopropanal + NAD+ + H2O <=> beta-Alanine + NADH + H+ (R00904, EC 1.2.1.3). Catalysed by aldehyde dehydrogenase (NAD+): aldA (SLAV_15000), yfmT (SLAV_20955), geoB (SLAV_25615), ald2 (SLAV_28940), puuC (SLAV_30305).
- 4-Aminobutyraldehyde => 4-Aminobutanoate. 4-Aminobutyraldehyde + NAD+ + H2O <=> 4-Aminobutanoate + NADH + H+ (R02549, EC 1.2.1.3). Catalysed by aldehyde dehydrogenase (NAD+): aldA, yfmT, geoB, ald2, puuC.

This pathway is beta-Alanine metabolism - Streptomyces lavendulae subsp. lavendulae.
KEGG pathway slx00410
Class: Metabolism > Metabolism of other amino acids
